One subsystem of EMBL GEMs Vibrio vulnificus CECT 4999, a genome-scale metabolic model of Vibrio vulnificus CECT 4999: 4 reactions and 1 gene.
The model file names no subsystems; reactions are grouped by the subsystem or pathway that their identifiers have in BiGG, VMH, KEGG or MetaCyc, so a group may be only a fragment of its pathway.

reaction | equation | compartment | EC | gene rule | PMID
6-phospho-beta-galactosidase | H2O + Lactose-6-phosphate → D-Glucose + D-Galactose 6-phosphate | cytosol | - | WP_039448762.1 | -
Galactose-6-phosphate isomerase | D-Galactose 6-phosphate ⇌ D-Tagatose 6-phosphate | cytosol | - | - | -
Beta-glucuronidase (tryptophanyl) | H2O + Tryptophanyl-beta-D-glucuronide → D-Glucuronate + H+ + L-Tryptophan | cytosol | - | - | -
Glucuronosyltransferase (tryptophanyl) | L-Tryptophan + UDP-D-glucuronate ⇌ UDP + Tryptophanyl-beta-D-glucuronide | cytosol | - | - | -

Subsystem: Galactose metabolism